Riboflavin biosynthesis in Paenibacillus amylolyticus

Class: Cofactor biosynthesis. Proteins placed by automatic annotation (unreviewed entries).

Sub-pathway: 2-hydroxy-3-oxobutyl phosphate from D-ribulose 5-phosphate
Step 1 of 1: 3,4-dihydroxy-2-butanone-4-phosphate synthase (EC 4.1.99.12); GTP cyclohydrolase II (EC 3.5.4.25). Genes: ribBA (EC604_00085, A0A5M9WJ90)
  D-ribulose 5-phosphate = (2S)-2-hydroxy-3-oxobutyl phosphate + formate + H(+) [RHEA:18457]
  GTP + 4 H2O = 2,5-diamino-6-hydroxy-4-(5-phosphoribosylamino)-pyrimidine + formate + 2 phosphate + 3 H(+) [RHEA:23704]

Sub-pathway: 5-amino-6-(D-ribitylamino)uracil from GTP
Step 1 of 4: GTP cyclohydrolase II (EC 3.5.4.25). Genes: EC604_10275 (A0A5M9WRH8)
  GTP + 4 H2O = 2,5-diamino-6-hydroxy-4-(5-phosphoribosylamino)-pyrimidine + formate + 2 phosphate + 3 H(+) [RHEA:23704]
Step 2 of 4: diaminohydroxyphosphoribosylaminopyrimidine deaminase (EC 3.5.4.26); 5-amino-6-(5-phosphoribosylamino)uracil reductase (EC 1.1.1.193). Genes: ribD (EC604_00095, A0A5M9WJ53)
  2,5-diamino-6-hydroxy-4-(5-phosphoribosylamino)-pyrimidine + H2O + H(+) = 5-amino-6-(5-phospho-D-ribosylamino)uracil + NH4(+) [RHEA:21868]
  5-amino-6-(5-phospho-D-ribitylamino)uracil + NADP(+) = 5-amino-6-(5-phospho-D-ribosylamino)uracil + NADPH + H(+) [RHEA:17845]

Sub-pathway: riboflavin from 2-hydroxy-3-oxobutyl phosphate and 5-amino-6-(D-ribitylamino)uracil
Step 1 of 2: 6,7-dimethyl-8-ribityllumazine synthase (EC 2.5.1.78). Genes: ribH (EC604_00080, A0A5M9WJ49)
  (2S)-2-hydroxy-3-oxobutyl phosphate + 5-amino-6-(D-ribitylamino)uracil = 6,7-dimethyl-8-(1-D-ribityl)lumazine + phosphate + 2 H2O + H(+) [RHEA:26152]
